Carbohydrate-active enzymes of one genome, by CAZy family (locus or protein name [GenBank protein]).
Glycoside Hydrolases (GH) in 33 proteins; GlycosylTransferases (GT) in 34 proteins; Carbohydrate Esterases (CE) in 1 proteins; Carbohydrate-Binding Modules (CBM) in 13 proteins

GH1 (9): B6254_1649 [AWF96032.1]; B6254_1127 [AWF95533.1]; B6254_0037 [AWF94494.1]; B6254_0204 [AWF94643.1]; B6254_0119 [AWF94566.1]; B6254_0120 [AWF94567.1]; B6254_0435 [AWF94859.1]; B6254_1646 [AWF96029.1]; B6254_2427 [AWF96773.1]
GH2 (1): B6254_1116 [AWF95522.1]
GH3 (1): B6254_1961 [AWF96323.1]
GH8 (1): B6254_2245 [AWF96596.1]
GH13 (3): B6254_0076 (fragment) [AWF94533.1]; B6254_2040 [AWF96400.1]; B6254_0071 (fragment) [AWF94528.1]
GH25 (5): B6254_1170 [AWF95576.1]; B6254_2493 [AWF96837.1]; B6254_0748 [AWF95155.1]; B6254_0985 [AWF95391.1]; B6254_0981 [AWF95387.1]
GH31 (1): B6254_0187 [AWF94626.1]
GH32 (1): B6254_1411 [AWF95815.1]
GH43 (1): B6254_2263 [AWF96614.1]
GH43+CBM91 (1): B6254_0054 [AWF94511.1]
GH65 (1): B6254_0470 [AWF94891.1]
GH70 (1): B6254_1266 [AWF95670.1]
GH73 (4): B6254_1797 [AWF96179.1]; B6254_0983 (fragment) [AWF95389.1]; B6254_0996 [AWF95402.1]; B6254_1247 [AWF95651.1]
GH170 (1): B6254_0065 [AWF94522.1]
GHnc (1): B6254_1005 [AWF95411.1]
GT2 (14): B6254_0998 [AWF95404.1]; B6254_1036 [AWF95442.1]; B6254_2236 [AWF96587.1]; B6254_2228 [AWF96579.1]; B6254_2313 [AWF96659.1]; B6254_1000 [AWF95406.1]; B6254_1039 [AWF95445.1]; B6254_2246 [AWF96597.1]; B6254_0114 [AWF94561.1]; B6254_1745 (fragment) [AWF96127.1]; B6254_0918 [AWF95325.1]; B6254_1001 [AWF95407.1]; B6254_1744 (fragment) [AWF96126.1]; B6254_2230 [AWF96581.1]
GT4 (10): B6254_0153 [AWF94600.1]; B6254_1694 (fragment) [AWF96076.1]; B6254_0645 [AWF95066.1]; B6254_0154 [AWF94601.1]; B6254_1034 [AWF95440.1]; B6254_1885 (fragment) [AWF96248.1]; B6254_0213 [AWF94652.1]; B6254_0646 [AWF95067.1]; B6254_1886 [AWF96249.1]; B6254_2229 [AWF96580.1]
GT5 (1): B6254_0074 [AWF94531.1]
GT14 (1): B6254_2227 [AWF96578.1]
GT28 (1): B6254_1730 [AWF96112.1]
GT35 (1): B6254_0075 [AWF94532.1]
GT51 (3): B6254_1167 [AWF95573.1]; B6254_0858 [AWF95265.1]; B6254_2406 [AWF96752.1]
GT111 (1): B6254_0991 [AWF95397.1]
GT119 (2): B6254_1348 [AWF95752.1]; B6254_0337 [AWF94771.1]
CE9 (1): B6254_0349 [AWF94782.1]
CBM48+GH13 (1): B6254_0070 (fragment) [AWF94527.1]
CBM50 (10): B6254_0060 [AWF94517.1]; B6254_1977 [AWF96338.1]; B6254_1189 [AWF95595.1]; B6254_1179 [AWF95585.1]; B6254_0558 [AWF94979.1]; B6254_1669 [AWF96051.1]; B6254_1975 [AWF96336.1]; B6254_0878 [AWF95285.1]; B6254_1786 [AWF96168.1]; B6254_1976 [AWF96337.1]
CBM50+CBM50 (1): B6254_2004 [AWF96365.1]

The entry described above is Weissella cibaria M2.